Organism: Temnothorax longispinosus. Proteins placed by automatic annotation (unreviewed entries).

Member: fructose-bisphosphatase (EC 3.1.3.11). Genes: DBV15_03851 (A0A4S2JNP2)
  beta-D-fructose 1,6-bisphosphate + H2O = beta-D-fructose 6-phosphate + phosphate [RHEA:11064]
Member: triose-phosphate isomerase (EC 5.3.1.1). Genes: DBV15_04941 (A0A4S2KPJ7)
  D-glyceraldehyde 3-phosphate = dihydroxyacetone phosphate [RHEA:18585]

Pathway: gluconeogenesis (carbohydrate biosynthesis) in Temnothorax longispinosus.
